Organism: Achlya hypogyna. Proteins placed by automatic annotation (unreviewed entries).

Sub-pathway: L-serine from 3-phospho-D-glycerate
Step 1 of 3: phosphoglycerate dehydrogenase (EC 1.1.1.95). Genes: ACHHYP_16243 (A0A1V9Y9H4), ACHHYP_15781 (A0A1V9ZF40)
  (2R)-3-phosphoglycerate + NAD(+) = 3-phosphooxypyruvate + NADH + H(+) [RHEA:12641]
Step 1 of 3: phosphoglycerate dehydrogenase (EC 1.1.1.95); 2-oxoglutarate reductase (EC 1.1.1.399). Genes: ACHHYP_13431 (A0A1V9YF65)
  (2R)-3-phosphoglycerate + NAD(+) = 3-phosphooxypyruvate + NADH + H(+) [RHEA:12641]
  (R)-2-hydroxyglutarate + NAD(+) = 2-oxoglutarate + NADH + H(+) [RHEA:49612]

Not placed at a step:
Other members. Genes: ACHHYP_16587 (A0A1V9ZE00)

Pathway: L-serine biosynthesis (amino-acid biosynthesis) in Achlya hypogyna.
